Dimethylallyl diphosphate biosynthesis in Sphingomicrobium lutaoense

Class: Isoprenoid biosynthesis. Proteins placed by automatic annotation (unreviewed entries).

Sub-pathway: dimethylallyl diphosphate from (2E)-4-hydroxy-3-methylbutenyl diphosphate
Step 1 of 1: 4-hydroxy-3-methylbut-2-enyl diphosphate reductase (EC 1.17.7.4). Genes: ispH (FHS50_000977, A0A839Z5J5)
  dimethylallyl diphosphate + 2 oxidized [2Fe-2S]-[ferredoxin] + H2O = (2E)-4-hydroxy-3-methylbut-2-enyl diphosphate + 2 reduced [2Fe-2S]-[ferredoxin] + 2 H(+) [RHEA:24825]
  isopentenyl diphosphate + 2 oxidized [2Fe-2S]-[ferredoxin] + H2O = (2E)-4-hydroxy-3-methylbut-2-enyl diphosphate + 2 reduced [2Fe-2S]-[ferredoxin] + 2 H(+) [RHEA:24488]
